# Peaxi162Scf00526g00820 targets

Organism: Petunia axillaris
Source: PlantRegMap
Method: promoter scan with the factor's binding motif, no further support

Genes with the motif in their promoter (186):
Peaxi162Scf00589g00417, Peaxi162Scf00860g00017, Peaxi162Scf00007g01328, Peaxi162Scf00071g00002, Peaxi162Scf00467g00610, Peaxi162Scf00953t00041, Peaxi162Scf00311g00013, Peaxi162Scf00822g00047, Peaxi162Scf00563g00007, Peaxi162Scf00204g00079, Peaxi162Scf00036g01622, Peaxi162Scf00136g02010, Peaxi162Scf00688g00229, Peaxi162Scf00016g00430, Peaxi162Scf00076g00331, Peaxi162Scf01054g00016, Peaxi162Scf00128g01626, Peaxi162Scf00133g00724, Peaxi162Scf00411g00817, Peaxi162Scf00366g00011, Peaxi162Scf00695g00016, Peaxi162Scf00254g00013, Peaxi162Scf00362g01041, Peaxi162Scf00647t00001, Peaxi162Scf00247g00721,
Peaxi162Scf00004g04414, Peaxi162Scf00505g00016, Peaxi162Scf00299g00716, Peaxi162Scf00072g00236, Peaxi162Scf00008g03414, Peaxi162Scf00121g02312, Peaxi162Scf01049g00011, Peaxi162Scf00013g00839, Peaxi162Scf01208g00156, Peaxi162Scf01257g00026, Peaxi162Scf00304g01311, Peaxi162Scf00015g00456, Peaxi162Scf00111g01236, Peaxi162Scf00592g00448, Peaxi162Scf00136g01811, Peaxi162Scf00342g01331, Peaxi162Scf00037g00521, Peaxi162Scf00584g00014, Peaxi162Scf00842g00325, Peaxi162Scf00011g00742, Peaxi162Scf00332g00433, Peaxi162Scf00568g00416, Peaxi162Scf00084g00519, Peaxi162Scf00691g00424, Peaxi162Scf00338g00618,
Peaxi162Scf00542g00625, Peaxi162Scf00047g00439, Peaxi162Scf00646g00012, Peaxi162Scf00152t00152, Peaxi162Scf00351g00412, Peaxi162Scf00415g00416, Peaxi162Scf00010t00051, Peaxi162Scf01181g00019, Peaxi162Scf00255g00912, Peaxi162Scf00515g00012, Peaxi162Scf00299g00019, Peaxi162Scf00053g02216, Peaxi162Scf00080g01212, Peaxi162Scf00160g01749, Peaxi162Scf00011g00738, Peaxi162Scf00651t00062, Peaxi162Scf00538g00714, Peaxi162Scf00147g00084, Peaxi162Scf00185g00310, Peaxi162Scf00141g01331, Peaxi162Scf01336t00001, Peaxi162Scf00929g00213, Peaxi162Scf00152g00066, Peaxi162Scf00016g01732, Peaxi162Scf00788g00215,
Peaxi162Scf00038g01115, Peaxi162Scf00016g02029, Peaxi162Scf00020g02134, Peaxi162Scf00390g00821, Peaxi162Scf00389g00918, Peaxi162Scf00014g00192, Peaxi162Scf00401t00081, Peaxi162Scf00209g00932, Peaxi162Scf00017g00272, Peaxi162Scf00589g00323, Peaxi162Scf00013g00334, Peaxi162Scf00013g00132, Peaxi162Scf00166g00344, Peaxi162Scf00517g00519, Peaxi162Scf00274g00351, Peaxi162Scf00401t00051, Peaxi162Scf00079g00194, Peaxi162Scf00025g00263, Peaxi162Scf00083t00121, Peaxi162Scf00015g00327, Peaxi162Scf00504g00106, Peaxi162Scf00495g00121, Peaxi162Scf00342g01319, Peaxi162Scf00140g01310, Peaxi162Scf00752g00310,
Peaxi162Scf00171g00240, Peaxi162Scf00118g00018, Peaxi162Scf00589g00036, Peaxi162Scf00299g00347, Peaxi162Scf00496g00061, Peaxi162Scf00331g00001, Peaxi162Scf00618g00220, Peaxi162Scf00011g00639, Peaxi162Scf00122g00723, Peaxi162Scf00179g00011, Peaxi162Scf00252g00020, Peaxi162Scf00714g00330, Peaxi162Scf00573g00042, Peaxi162Scf00019g00095, Peaxi162Scf00159g00823, Peaxi162Scf00879g00020, Peaxi162Scf00160t00081, Peaxi162Scf00268g00310, Peaxi162Scf00038g01239, Peaxi162Scf00351g00001, Peaxi162Scf00072g00021, Peaxi162Scf00786g00012, Peaxi162Scf00259g00009, Peaxi162Scf36127g00005, Peaxi162Scf00402g00019,
Peaxi162Scf00017g03254, Peaxi162Scf00828g00210, Peaxi162Scf00274g00827, Peaxi162Scf00417g01337, Peaxi162Scf01447g00005, Peaxi162Scf00237g00149, Peaxi162Scf00902g00111, Peaxi162Scf00358g00512, Peaxi162Scf00629g00311, Peaxi162Scf00358g00814, Peaxi162Scf00166g00727, Peaxi162Scf00739g00425, Peaxi162Scf00132g00419, Peaxi162Scf00015g00163, Peaxi162Scf00126g01020, Peaxi162Scf00130g00831, Peaxi162Scf00406g00317, Peaxi162Scf00145g00811, Peaxi162Scf00038g00823, Peaxi162Scf00000g00029, Peaxi162Scf00705g00213, Peaxi162Scf00347g00623, Peaxi162Scf00213g01216, Peaxi162Scf00076g00617, Peaxi162Scf00003g00523,
Peaxi162Scf00095g00913, Peaxi162Scf00290g00013, Peaxi162Scf00323g00935, Peaxi162Scf00145g00221, Peaxi162Scf00856t00001, Peaxi162Scf00008g00141, Peaxi162Scf00025g00327, Peaxi162Scf00001g00403, Peaxi162Scf00001g00510, Peaxi162Scf00714g00029, Peaxi162Scf00284g00077, Peaxi162Scf00128g00625, Peaxi162Scf00003g03234, Peaxi162Scf00526g00821, Peaxi162Scf00953g00216, Peaxi162Scf00003g01016, Peaxi162Scf00011g00635, Peaxi162Scf01528t00001, Peaxi162Scf00008g03911, Peaxi162Scf00001g01310, Peaxi162Scf01088g00005, Peaxi162Scf00475g00037, Peaxi162Scf00078g01421, Peaxi162Scf00776g00027, Peaxi162Scf00069g00117,
Peaxi162Scf00141g00098, Peaxi162Scf00460g00099, Peaxi162Scf00198g01528, Peaxi162Scf00377g00925, Peaxi162Scf00554g00416, Peaxi162Scf00417g01111, Peaxi162Scf01302g00033, Peaxi162Scf00047g00847, Peaxi162Scf00540g00514, Peaxi162Scf00001g00123, Peaxi162Scf00154g00926
